Riboflavin biosynthesis in Cellulophaga lytica DSM 7489

Class: Cofactor biosynthesis. Proteins placed by automatic annotation (unreviewed entries).

Sub-pathway: 2-hydroxy-3-oxobutyl phosphate from D-ribulose 5-phosphate
Step 1 of 1: 3,4-dihydroxy-2-butanone-4-phosphate synthase (EC 4.1.99.12). Genes: ribB (Celly_3037, F0RDB2)
  D-ribulose 5-phosphate = (2S)-2-hydroxy-3-oxobutyl phosphate + formate + H(+) [RHEA:18457]

Sub-pathway: 5-amino-6-(D-ribitylamino)uracil from GTP
Step 2 of 4: diaminohydroxyphosphoribosylaminopyrimidine deaminase (EC 3.5.4.26); 5-amino-6-(5-phosphoribosylamino)uracil reductase (EC 1.1.1.193). Genes: Celly_3299 (F0RF99)
  2,5-diamino-6-hydroxy-4-(5-phosphoribosylamino)-pyrimidine + H2O + H(+) = 5-amino-6-(5-phospho-D-ribosylamino)uracil + NH4(+) [RHEA:21868]
  5-amino-6-(5-phospho-D-ribitylamino)uracil + NADP(+) = 5-amino-6-(5-phospho-D-ribosylamino)uracil + NADPH + H(+) [RHEA:17845]

Sub-pathway: riboflavin from 2-hydroxy-3-oxobutyl phosphate and 5-amino-6-(D-ribitylamino)uracil
Step 1 of 2: 6,7-dimethyl-8-ribityllumazine synthase (EC 2.5.1.78). Genes: ribH (Celly_0259, F0RH56)
  (2S)-2-hydroxy-3-oxobutyl phosphate + 5-amino-6-(D-ribitylamino)uracil = 6,7-dimethyl-8-(1-D-ribityl)lumazine + phosphate + 2 H2O + H(+) [RHEA:26152]
